Cell wall organisation > pectin > xylogalacturonan
Aquilegia oxysepala, MapMan bin assignment (PLAZA 5.0)

Identifier: 21.3.4
Parent bin: Cell wall organisation > pectin
Child terms with annotated genes: Cell wall organisation > pectin > xylogalacturonan > biosynthesis (6)

Cell wall organisation > pectin > xylogalacturonan > biosynthesis (6):
Aqoxy2G01518, Aqoxy5G03259, Aqoxy7G03623, Aqoxy4G02314, Aqoxy1G02194, Aqoxy1G01007
